Organism: Erythrobacter litoralis. Proteins placed by automatic annotation (unreviewed entries).

Sub-pathway: UDP-alpha-D-glucuronate from UDP-alpha-D-glucose
Step 1 of 1: UDP-glucose 6-dehydrogenase (EC 1.1.1.22). Genes: EH32_11350 (A0A074MIH9)
  UDP-alpha-D-glucose + 2 NAD(+) + H2O = UDP-alpha-D-glucuronate + 2 NADH + 3 H(+) [RHEA:23596]

Pathway: UDP-alpha-D-glucuronate biosynthesis (nucleotide-sugar biosynthesis) in Erythrobacter litoralis.
